Glycine and Serine Metabolism in Isosphaera pallida ATCC 43644
Subsystem of EMBL GEMs Isosphaera pallida ATCC 43644, a genome-scale metabolic model of Isosphaera pallida ATCC 43644. It holds 8 reactions and 11 genes.
The model file names no subsystems; reactions are grouped by the subsystem or pathway that their identifiers have in BiGG, VMH, KEGG or MetaCyc, so a group may be only a fragment of its pathway.

1. Glycerate kinase, EC 2.7.1.31
   ATP + (R)-Glycerate => D-Glycerate 2-phosphate + ADP + H+  (cytosol)
   Genes: WP_013564314.1

2. Phosphoglycerate dehydrogenase, EC 1.1.1.95
   3-Phospho-D-glycerate + NAD+ => 3-Phosphohydroxypyruvate + H+ + NADH  (cytosol)
   Genes: WP_013563603.1 or WP_013566508.1 or WP_081458871.1

3. Phosphoserine transaminase, EC 2.6.1.52
   3-Phosphohydroxypyruvate + L-Glutamate => 2-Oxoglutarate + O-Phospho-L-serine  (cytosol)

4. Phosphoserine phosphatase (L-serine), EC 3.1.3.3
   H2O + O-Phospho-L-serine => Phosphate + L-Serine  (cytosol)
   Genes: WP_013562970.1

5. Glycine hydroxymethyltransferase, reversible, EC 2.1.2.1
   L-Serine + 5,6,7,8-Tetrahydrofolate <=> Glycine + H2O + 5,10-Methylenetetrahydrofolate  (cytosol)
   Genes: WP_013565000.1

6. Glycine C-acetyltransferase, EC 2.3.1.37
   Acetyl-CoA + Glycine <=> L-2-Amino-3-oxobutanoate + CoA  (cytosol)
   Genes: WP_013564002.1 or WP_013564028.1

7. L-serine deaminase, EC 4.3.1.19
   L-Serine => Ammonium + Pyruvate  (cytosol)
   Genes: WP_013565555.1

8. L-threonine dehydrogenase, EC 1.1.1.103
   NAD+ + L-Threonine => L-2-Amino-3-oxobutanoate + H+ + NADH  (cytosol)
   Genes: WP_013564027.1 or WP_013566495.1